L-proline biosynthesis in Oceanobacillus bengalensis

Class: Amino-acid biosynthesis. Proteins placed by automatic annotation (unreviewed entries).

Sub-pathway: L-glutamate 5-semialdehyde from L-glutamate
Step 1 of 2: glutamate 5-kinase (EC 2.7.2.11). Genes: proB (D8M05_00910, A0A494Z7X8)
  L-glutamate + ATP = L-glutamyl 5-phosphate + ADP [RHEA:14877]
Step 2 of 2: glutamate-5-semialdehyde dehydrogenase (EC 1.2.1.41). Genes: proA (D8M05_00915, A0A494Z7Y1)
  L-glutamate 5-semialdehyde + phosphate + NADP(+) = L-glutamyl 5-phosphate + NADPH + H(+) [RHEA:19541]

Sub-pathway: L-glutamate 5-semialdehyde from L-ornithine
Step 1 of 1: ornithine aminotransferase (EC 2.6.1.13). Genes: rocD (D8M05_11815, A0A494YXJ1)
  a 2-oxocarboxylate + L-ornithine = L-glutamate 5-semialdehyde + an L-alpha-amino acid [RHEA:13877]

Sub-pathway: L-proline from L-glutamate 5-semialdehyde
Step 1 of 1: pyrroline-5-carboxylate reductase (EC 1.5.1.2). Genes: proC (D8M05_10990, A0A494YYF3)
  L-proline + NAD(+) = (S)-1-pyrroline-5-carboxylate + NADH + 2 H(+) [RHEA:14105]
  L-proline + NADP(+) = (S)-1-pyrroline-5-carboxylate + NADPH + 2 H(+) [RHEA:14109]
Step 1 of 1: pyrroline-5-carboxylate reductase (EC 1.5.1.2). Genes: proC (D8M05_05505, A0A494Z3N4)
  L-proline + NADP(+) = (S)-1-pyrroline-5-carboxylate + NADPH + 2 H(+) [RHEA:14109]
  L-proline + NAD(+) = (S)-1-pyrroline-5-carboxylate + NADH + 2 H(+) [RHEA:14105]
